Chlorophyll biosynthesis (light-independent) in Gloeocapsopsis dulcis AAB1 = 1H9

Class: Porphyrin-containing compound metabolism. Proteins placed by automatic annotation (unreviewed entries).

Member: ferredoxin:protochlorophyllide reductase (ATP-dependent) (EC 1.3.7.7). Genes: chlB (BWI75_06160, A0A6N8FUF4), chlL (BWI75_17050, A0A6N8FXX7), chlN (BWI75_17040, A0A6N8G0U5)
  chlorophyllide a + oxidized 2[4Fe-4S]-[ferredoxin] + 2 ADP + 2 phosphate = protochlorophyllide a + reduced 2[4Fe-4S]-[ferredoxin] + 2 ATP + 2 H2O [RHEA:28202]
Member: magnesium-protoporphyrin IX monomethyl ester (oxidative) cyclase (EC 1.14.13.81). Genes: acsF (BWI75_14940, A0A6N8G098)
  Mg-protoporphyrin IX 13-monomethyl ester + 3 NADPH + 3 O2 + 2 H(+) = 3,8-divinyl protochlorophyllide a + 3 NADP(+) + 5 H2O [RHEA:33235]
